One subsystem of EMBL GEMs Desulfococcus oleovorans Hxd3, a genome-scale metabolic model of Desulfococcus oleovorans Hxd3: 5 reactions and 3 genes.
The model file names no subsystems; reactions are grouped by the subsystem or pathway that their identifiers have in BiGG, VMH, KEGG or MetaCyc, so a group may be only a fragment of its pathway.

1. 4-hydroxybutanoyl-CoA dehydratase
   4-Hydroxybutanoyl-CoA -> H2O + Vinylacetyl-CoA  (cytosol)
   Genes: WP_041281180.1

2. R R  butanediol dehydrogenase, EC 1.1.1.4
   Nicotinamide adenine dinucleotide + R R 2 3 Butanediol <-> H+ + Nicotinamide adenine dinucleotide - reduced + R Acetoin  (cytosol)
   Genes: WP_012174745.1

3. Acetoin dehydrogenase, EC 1.1.1.303
   Nicotinamide adenine dinucleotide + R Acetoin -> H+ + Nicotinamide adenine dinucleotide - reduced + Diacetyl  (cytosol)
   Genes: WP_012173544.1

4. Acetoin dehydrogenase
   Nicotinamide adenine dinucleotide phosphate + R Acetoin -> H+ + Nicotinamide adenine dinucleotide phosphate - reduced + Diacetyl  (cytosol)
   Genes: WP_012173544.1

5. HCO3 equilibration reaction, EC 4.2.1.1
   CO2 + H2O <-> H+ + Bicarbonate  (cytosol)
   Genes: none (spontaneous)

Genes: WP_041281180.1, WP_012173544.1, WP_012174745.1

Subsystem: Butanoate metabolism